Organism: Cajanus Cajan
Source: PigeonpeaCyc enzyme list, placed on PMN pathways by enzyme name (computationally predicted pathway/genome database)

Steps:
1. H+ + sulfate + ATP => adenosine 5'-phosphosulfate + diphosphate (EC 2.7.7.4)
   enzyme: sulfate adenylyltransferase, encoded by CAJAN_07462.1, CAJAN_28711.1
2. adenosine 5'-phosphosulfate + 2 glutathione => 2 H+ + sulfite + AMP + glutathione disulfide (EC 1.8.4.9)
   no enzyme is linked to this step in the database
3. sulfite + 6 reduced ferredoxin [iron-sulfur] cluster + 8 H+ => hydrogen sulfide + 6 oxidized ferredoxin [iron-sulfur] cluster + 3 H2O (EC 1.8.7.1)
   enzyme: octaheme sulfite reductase, encoded by CAJAN_21016.1

Genes (3): CAJAN_07462.1, CAJAN_28711.1, CAJAN_21016.1

The pathway described above is: assimilatory sulfate reduction II

Identifier: SULFMETII-PWY
Synonyms: sulfur metabolism; sulfur assimilation
Pathway class: Assimilatory Sulfate Reduction
Linked pathways: adenosine 5'-phosphosulfate -> sulfate activation for sulfonation; hydrogen sulfide -> L-cysteine biosynthesis I
Evidence in the reference record: computational

Summary (from the reference record of this pathway):
Plants serve as nutritional sulfur sources for animals. In higher plants, sulfur metabolism starts with sulfate which is acquired from soil by plant roots. The uptake of sulfate into roots and subsequent transport to leaves are mediated by sulfate transporter(s). Sulfate must be reduced before it can be incorporated into organic compounds. The reduction of sulfate to sulfide involves several intermediates. First, sulfur is activated to APS (adenosine 5'-phosphosulfate). Next, the activated form, APS, enters either the reductive sulfate assimilation pathway involving APS reductase and sulfite reductase, or the sulfation pathway involving APS kinase. The sulfation pathway is a minor pathway for sulfate assimilation. Its product PAPS is used as a sulfuryl donor in sulfotransferase reactions where a sulfate group is added to an oxygen moiety to form a sulfate ester bond. One example is the biosynthesis of glucosinolates. In the reductive assimilation pathway, sulfide is incorporated into cysteine, and later into methionine (L-methionine biosynthesis II (plants)), which are the two major sulfur-containing organic compounds in plants. Interesting points of the pathway enzymes: OAS thiol-lyase (OAS-TL) and serine acetyltransferase (SAT) can form an enzyme complex and the formation of the complex is thought to play an important role in enzyme regulation. In the complex form, SAT activity is high, whereas OAS-TL activity is low. When the complex dissociates, SAT becomes inactive and OAS-TL is more active. The formation of the complex is regulated by the concentration of OAS (O-acetylserine) and sulfide, where OAS triggers the dissociation of the complex and sulfide counteracts the effect of OAS. When sulfur supply is available, the enzyme complex forms and more OAS accumulate by active SAT. OAS is subsequently converted to cysteine by free, unbound OAS-TL which is in excess supply in the cell. When the plant is under deficient sulfur supply, OAS accumulates as a result. OAS triggers the dissociation of the complex and SAT becomes inactive to ensure no additional OAS is generated. Regulation of the pathway: In addition to the above mentioned enzyme regulation mechanism, sulfate assimilation is developmentally regulated. The highest activities of sulfate assimilation enzymes are found in growing tissues including young leaves and root tips where there is a high demand for cysteine and metionine for protein biosynthesis. The pathway is also regulated by supply of the reductants, glutathione for APS reductase and ferredoxin for sulfite reductase. In photosynthetic leaves, photosynthesis is the ultimate source of electrons. In leaves, the activity of sulfite reductase was shown directly linked to circadian phasing. Gene expression of sulfate assimilation enzymes is also found induced by sulfur deficiency conditions, exposure of plants to heavy metals, and oxidative stress. See more in reviews[PMID 16307301].
